A KEGG organism pathway
Organism: Herbiconiux sp. L3-i23 (Prokaryotes > Bacteria > Actinomycetota > Herbiconiux)
Derived from the reference map by orthology, which does not show that the pathway is active here.

Reaction sequence 1
1) D-Fructose 6-phosphate <=> D-Mannose 6-phosphate. D-Mannose 6-phosphate <=> D-Fructose 6-phosphate (R00772, EC 5.3.1.8). Catalysed by mannose-6-phosphate isomerase: L3i23_04440.
2) D-Mannose 6-phosphate <=> D-Mannose 1-phosphate (R01818, EC 5.4.2.8). Catalysed by phosphomannomutase: L3i23_03610.
3) D-Mannose 1-phosphate => GDP-mannose. GTP + D-Mannose 1-phosphate <=> Diphosphate + GDP-mannose (R00885, EC 2.7.7.13). Catalysed by mannose-1-phosphate guanylyltransferase: L3i23_03480.

Further reactions
* GDP-mannose => GDP-4-dehydro-6-deoxy-D-mannose. GDP-mannose <=> GDP-4-dehydro-6-deoxy-D-mannose + H2O (R00888, EC 4.2.1.47). Catalysed by GDPmannose 4,6-dehydratase: gmd_1 (L3i23_04450), gmd_2 (L3i23_04460).
* D-Fructose => D-Fructose 6-phosphate. ATP + D-Fructose <=> ADP + D-Fructose 6-phosphate (R00760, EC 2.7.1.4). Catalysed by fructokinase: L3i23_21060, L3i23_22000.
* D-Fructose 6-phosphate => D-Fructose 1,6-bisphosphate. ATP + D-Fructose 6-phosphate <=> ADP + D-Fructose 1,6-bisphosphate (R00756, EC 2.7.1.11). Catalysed by ATP-dependent phosphofructokinase / diphosphate-dependent phosphofructokinase: pfkA (L3i23_00090).
* D-Fructose 1,6-bisphosphate => D-Fructose 6-phosphate. D-Fructose 1,6-bisphosphate + H2O <=> D-Fructose 6-phosphate + Orthophosphate (R00762, EC 3.1.3.11). Catalysed by fructose-1,6-bisphosphatase II: L3i23_23320.
* D-Fructose 6-phosphate <=> D-Fructose 1,6-bisphosphate. Diphosphate + D-Fructose 6-phosphate <=> Orthophosphate + D-Fructose 1,6-bisphosphate (R00764, EC 2.7.1.90). Catalysed by ATP-dependent phosphofructokinase / diphosphate-dependent phosphofructokinase: pfkA.
* D-Fructose 1,6-bisphosphate <=> D-Glyceraldehyde 3-phosphate. D-Fructose 1,6-bisphosphate <=> Glycerone phosphate + D-Glyceraldehyde 3-phosphate (R01068, EC 4.1.2.13). Catalysed by fructose-bisphosphate aldolase, class II: L3i23_08860, fba (L3i23_23330).
* D-Glyceraldehyde 3-phosphate <=> Glycerone phosphate (R01015, EC 5.3.1.1). Catalysed by triosephosphate isomerase (TIM): tpiA (L3i23_15060).
* D-Fructose 1-phosphate <=> Glycerone phosphate + D-Glyceraldehyde (R02568, EC 4.1.2.13). Catalysed by fructose-bisphosphate aldolase, class II: L3i23_08860, fba.
* D-Fructose 1-phosphate => D-Fructose 1,6-bisphosphate. ATP + D-Fructose 1-phosphate <=> ADP + D-Fructose 1,6-bisphosphate (R13203, EC 2.7.1.56). Catalysed by 1-phosphofructokinase: fruK (L3i23_21290).
* alpha-D-Glucose <=> D-Fructose (R00878, EC 5.3.1.5). Catalysed by xylose isomerase: xylA (L3i23_02600), L3i23_03280.
* D-Sorbitol => alpha-D-Glucose. D-Sorbitol + Oxygen <=> alpha-D-Glucose + Hydrogen peroxide (R11620, EC 1.1.3.41). Catalysed by alditol oxidase: L3i23_18880.
* D-Allose 6-phosphate <=> D-Allulose 6-phosphate (R09030, EC 5.3.1.6). Catalysed by ribose 5-phosphate isomerase B: L3i23_19930.
* D-Mannitol 1-phosphate <=> D-Fructose 6-phosphate. D-Mannitol 1-phosphate + NAD+ <=> D-Fructose 6-phosphate + NADH + H+ (R00758, EC 1.1.1.17). Catalysed by mannitol-1-phosphate 5-dehydrogenase: mtlD (L3i23_26310).
* D-Mannitol 1-phosphate <=> Mannitol. D-Mannitol 1-phosphate + H2O <=> Mannitol + Orthophosphate (R02167, EC 3.1.3.22). Catalysed by mannitol-1-/sugar-/sorbitol-6-phosphatase: L3i23_21100.
* Mannitol => D-Mannitol 1-phosphate. Protein N(pi)-phospho-L-histidine + Mannitol <=> Protein histidine + D-Mannitol 1-phosphate (R02704, EC 2.7.1.197). Catalysed by mannitol PTS system EIIA component: L3i23_26320, L3i23_15260; mannitol PTS system EIICBA or EIICB component: mtlA (L3i23_26330).

Name of this pathway: Fructose and mannose metabolism - Herbiconiux sp. L3-i23
KEGG pathway heh00051
Class: Metabolism > Carbohydrate metabolism

Modules complete in this genome
* GDP-Man biosynthesis, Fru-6P => GDP-Man (M01000)
